Lipoprotein biosynthesis (signal peptide cleavage) in Actibacterium atlanticum

Class: Protein modification. Proteins placed by automatic annotation (unreviewed entries).

Other members. Genes: lspA (ATO10_15627, A0A058ZHS0), lspA (ATO10_07056, A0A058ZNC6)
